Cysteine biosynthesis in Desulfotomaculum nigrificans CO-1-SRB

Genome GCF_000214435.1 (Clostridia); 3 of 8 orthologous groups present.

- MET3, Sulfate adenylyltransferase small subunit (COG2046; EC 2.7.7.4): DESCA_RS12170 (WP_013810711.1, 389 aa)
  sulfate + ATP + H(+) = adenosine 5'-phosphosulfate + diphosphate
- CysE, Serine acetyltransferase (COG1045; EC 2.3.1.30): DESCA_RS01050 (WP_003545190.1, 231 aa)
  L-serine + acetyl-CoA = O-acetyl-L-serine + CoA
- CysK, Cysteine synthase (COG0031; EC 2.5.1.47): DESCA_RS02595 (WP_003544407.1, 319 aa)
  O-acetyl-L-serine + hydrogen sulfide = L-cysteine + acetate
Not found in this genome: CysN (COG2895), CysC (COG0529), CysH (COG0175), CysJ (COG0369), CysI (COG0155)
